Pathway: Inositol phosphate metabolism - Thermus oshimai
KEGG pathway tos00562
Organism: Thermus oshimai (Prokaryotes > Bacteria > Deinococcota > Thermus)
Derived from the reference map by orthology, which does not show that the pathway is active here.
Class: Metabolism > Carbohydrate metabolism

[Reactions]
1D-myo-Inositol 3-phosphate => myo-Inositol. 1D-myo-Inositol 3-phosphate + H2O <=> myo-Inositol + Orthophosphate (R01187, EC 3.1.3.25). Catalysed by myo-inositol-1(or 4)-monophosphatase: Theos_0367.
Inositol 1-phosphate => myo-Inositol. Inositol 1-phosphate + H2O <=> myo-Inositol + Orthophosphate (R01185, EC 3.1.3.25). Catalysed by myo-inositol-1(or 4)-monophosphatase: Theos_0367.
3-Oxopropanoate => Acetyl-CoA. 3-Oxopropanoate + CoA + NAD+ <=> Acetyl-CoA + CO2 + NADH + H+ (R00705, EC 1.2.1.18, 1.2.1.27). Catalysed by malonate-semialdehyde dehydrogenase (acetylating) / methylmalonate-semialdehyde dehydrogenase: Theos_2450.
3-Oxopropanoate => Acetyl-CoA. 3-Oxopropanoate + CoA + NADP+ <=> Acetyl-CoA + CO2 + NADPH + H+ (R00706, EC 1.2.1.18). Catalysed by malonate-semialdehyde dehydrogenase (acetylating) / methylmalonate-semialdehyde dehydrogenase: Theos_2450.
Glycerone phosphate => D-Glyceraldehyde 3-phosphate. D-Glyceraldehyde 3-phosphate <=> Glycerone phosphate (R01015, EC 5.3.1.1). Catalysed by triosephosphate isomerase (TIM): Theos_0953.
myo-Inositol 4-phosphate => myo-Inositol. myo-Inositol 4-phosphate + H2O <=> myo-Inositol + Orthophosphate (R01186, EC 3.1.3.25). Catalysed by myo-inositol-1(or 4)-monophosphatase: Theos_0367.
